Galactose metabolism in Georgenia yuyongxinii

Class: Carbohydrate metabolism. Proteins placed by automatic annotation (unreviewed entries).

Member: UDP-glucose 4-epimerase (EC 5.1.3.2). Genes: galE (FJ693_07780, A0A552WTJ7)
  UDP-alpha-D-glucose = UDP-alpha-D-galactose [RHEA:22168]
